MapMan bin: Cell cycle organisation > cytokinesis > preprophase microtubule organization > TON1-TRM-PP2A (TTP) preprophase band formation complex
Species: Chenopodium quinoa
Database: MapMan bin assignment (PLAZA 5.0)
Identifier: 13.4.1.2
Parent bin: Cell cycle organisation > cytokinesis > preprophase microtubule organization
Child terms with annotated genes: Cell cycle organisation > cytokinesis > preprophase microtubule organization > TON1-TRM-PP2A (TTP) preprophase band formation complex > component TON1 (3); Cell cycle organisation > cytokinesis > preprophase microtubule organization > TON1-TRM-PP2A (TTP) preprophase band formation complex > component TRM (5); Cell cycle organisation > cytokinesis > preprophase microtubule organization > TON1-TRM-PP2A (TTP) preprophase band formation complex > catalytic component PP2A-phosphatase (4); Cell cycle organisation > cytokinesis > preprophase microtubule organization > TON1-TRM-PP2A (TTP) preprophase band formation complex > scaffolding component PP2A-phosphatase (7); Cell cycle organisation > cytokinesis > preprophase microtubule organization > TON1-TRM-PP2A (TTP) preprophase band formation complex > PP2A-phosphatase regulatory component TON2/FASS (2)

Cell cycle organisation > cytokinesis > preprophase microtubule organization > TON1-TRM-PP2A (TTP) preprophase band formation complex > component TON1 (3):
AUR62041612 LOC110706048 LOC110706077

Cell cycle organisation > cytokinesis > preprophase microtubule organization > TON1-TRM-PP2A (TTP) preprophase band formation complex > component TRM (5):
- AUR62021539
- LOC110700731 (protein LONGIFOLIA 1-like)
- LOC110722204 (protein LONGIFOLIA 1-like)
- LOC110730682 (protein LONGIFOLIA 1-like)
- LOC110735120 (protein LONGIFOLIA 1-like)

Cell cycle organisation > cytokinesis > preprophase microtubule organization > TON1-TRM-PP2A (TTP) preprophase band formation complex > catalytic component PP2A-phosphatase (4):
AUR62019189, AUR62039444, LOC110713846, LOC110736107

Cell cycle organisation > cytokinesis > preprophase microtubule organization > TON1-TRM-PP2A (TTP) preprophase band formation complex > scaffolding component PP2A-phosphatase (7):
- AUR62025854
- AUR62029855
- LOC110683283 (protein phosphatase PP2A regulatory subunit A-like)
- LOC110685602 (serine/threonine-protein phosphatase 2A 65 kDa regulatory subunit A)
- LOC110687748 (serine/threonine-protein phosphatase 2A 65 kDa regulatory subunit A)
- LOC110691244 (serine/threonine-protein phosphatase 2A 65 kDa regulatory subunit A)
- LOC110719684 (serine/threonine-protein phosphatase 2A 65 kDa regulatory subunit A)

Cell cycle organisation > cytokinesis > preprophase microtubule organization > TON1-TRM-PP2A (TTP) preprophase band formation complex > PP2A-phosphatase regulatory component TON2/FASS (2):
- AUR62041198
- AUR62043784
